MapMan bin: Polyamine metabolism > putrescine biosynthesis > cytosolic pathway
Species: Avicennia marina
Database: MapMan bin assignment (PLAZA 5.0)
Identifier: 8.1.2
Parent bin: Polyamine metabolism > putrescine biosynthesis
Child terms with annotated genes: Polyamine metabolism > putrescine biosynthesis > cytosolic pathway > ornithine decarboxylase (1)

Polyamine metabolism > putrescine biosynthesis > cytosolic pathway > ornithine decarboxylase (1):
MSTRG.1142
